# alpha-Linolenic acid metabolism - Rhizobiales bacterium NRL2
KEGG pathway rbm00592
Organism: Rhizobiales bacterium NRL2 (Prokaryotes > Bacteria > Alphaproteobacteria > unclassified Rhizobiales)
Genes are placed on KEGG's reference pathway by orthology. The organism may not use every step.
Class: Metabolism > Lipid metabolism

Reactions
* 3-Oxo-OPC8-CoA => OPC6-CoA. OPC6-CoA + Acetyl-CoA <=> CoA + 3-Oxo-OPC8-CoA (R07891, EC 2.3.1.16). Catalysed by acetyl-CoA acyltransferase: TEF_00975.
* 3-Oxo-OPC6-CoA => OPC4-CoA. OPC4-CoA + Acetyl-CoA <=> CoA + 3-Oxo-OPC6-CoA (R07895, EC 2.3.1.16). Catalysed by acetyl-CoA acyltransferase: TEF_00975.
* 3-Oxo-OPC4-CoA => (+)-7-Isojasmonic acid CoA. (+)-7-Isojasmonic acid CoA + Acetyl-CoA <=> CoA + 3-Oxo-OPC4-CoA (R07899, EC 2.3.1.16). Catalysed by acetyl-CoA acyltransferase: TEF_00975.
